(R)-mevalonate biosynthesis in Metallosphaera hakonensis JCM 8857 = DSM 7519

Class: Metabolic intermediate biosynthesis. Proteins placed by automatic annotation (unreviewed entries).

Sub-pathway: (R)-mevalonate from acetyl-CoA
Step 3 of 3: hydroxymethylglutaryl-CoA reductase (NADPH) (EC 1.1.1.34). Genes: hmgA (DFR87_10465, A0A2U9IVP3)
  (R)-mevalonate + 2 NADP(+) + CoA = (3S)-3-hydroxy-3-methylglutaryl-CoA + 2 NADPH + 2 H(+) [RHEA:15989]
